# Homologous recombination - Candidate division WWE3 bacterium RAAC2_WWE3_1
KEGG pathway wwe03440
Organism: Candidate division WWE3 bacterium RAAC2_WWE3_1 (Prokaryotes > Bacteria > Bacteria incertae sedis > Bacteria candidate phyla)
Genes are placed on KEGG's reference pathway by orthology. The organism may not use every step.
Class: Genetic Information Processing > Replication and repair

Genes:
- P147_WWE3C01G0008: hypothetical protein [K07462; EC 3.1.-.-]
- P147_WWE3C01G0507: hypothetical protein [K03111]
- P147_WWE3C01G0639: DNA replication and repair protein RecF [K03629]
- P147_WWE3C01G0134: hypothetical protein [K03584]
- recR (P147_WWE3C01G0515): recombination protein RecR [K06187]
- P147_WWE3C01G0013: hypothetical protein [K03553]
- P147_WWE3C01G0486: hypothetical protein [K01159; EC 3.1.21.10]
- P147_WWE3C01G0446: hypothetical protein [K03655; EC 5.6.2.4]
- dnaN (P147_WWE3C01G0815): DNA polymerase III, beta subunit [K02338; EC 2.7.7.7]
- P147_WWE3C01G0516: hypothetical protein [K02343; EC 2.7.7.7]
- P147_WWE3C01G0477: hypothetical protein [K02341; EC 2.7.7.7]
